Myo-inositol degradation into D-glucuronate in Haplochromis burtoni

Class: Polyol metabolism. Proteins placed by automatic annotation (unreviewed entries).

Sub-pathway: D-glucuronate from myo-inositol
Step 1 of 1: inositol oxygenase (EC 1.13.99.1). Genes: ENSHBUG00000015978.1 (A0A3Q2VZM0)
  myo-inositol + O2 = D-glucuronate + H2O + H(+) [RHEA:23696]
